A KEGG organism pathway
Organism: Halobacterium sp. DL1 (Prokaryotes > Archaea > Methanobacteriota > Halobacterium)
Genes are placed on KEGG's reference pathway by orthology. The organism may not use every step.

## Reaction sequence 1
1. Pyruvate + Thiamin diphosphate => 2-(alpha-Hydroxyethyl)thiamine diphosphate. Pyruvate + Thiamin diphosphate <=> 2-(alpha-Hydroxyethyl)thiamine diphosphate + CO2 (R00014, EC 1.2.4.1). Catalysed by pyruvate dehydrogenase E1 component subunit alpha: HALDL1_02415, HALDL1_08745, HALDL1_11250, HALDL1_14615; pyruvate dehydrogenase E1 component subunit beta: HALDL1_02410, HALDL1_08750, HALDL1_11245.
2. 2-(alpha-Hydroxyethyl)thiamine diphosphate + Enzyme N6-(lipoyl)lysine <=> [Dihydrolipoyllysine-residue acetyltransferase] S-acetyldihydrolipoyllysine + Thiamin diphosphate (R03270, EC 1.2.4.1). Catalysed by pyruvate dehydrogenase E1 component subunit alpha: HALDL1_02415, HALDL1_08745, HALDL1_11250, HALDL1_14615; pyruvate dehydrogenase E1 component subunit beta: HALDL1_02410, HALDL1_08750, HALDL1_11245.
3. [Dihydrolipoyllysine-residue acetyltransferase] S-acetyldihydrolipoyllysine => Acetyl-CoA + Enzyme N6-(dihydrolipoyl)lysine. Acetyl-CoA + Enzyme N6-(dihydrolipoyl)lysine <=> CoA + [Dihydrolipoyllysine-residue acetyltransferase] S-acetyldihydrolipoyllysine (R02569, EC 2.3.1.12). Catalysed by pyruvate dehydrogenase E2 component (dihydrolipoyllysine-residue acetyltransferase): HALDL1_02405, HALDL1_11240.
- Alternative to steps 1-3: Pyruvate => Acetyl-CoA. Pyruvate + CoA + NAD+ <=> Acetyl-CoA + CO2 + NADH + H+ (R00209, EC 1.2.1.104). Catalysed by pyruvate dehydrogenase E1 component subunit alpha: HALDL1_02415, HALDL1_08745, HALDL1_11250, HALDL1_14615; pyruvate dehydrogenase E1 component subunit beta: HALDL1_02410, HALDL1_08750, HALDL1_11245; dihydrolipoyl dehydrogenase: HALDL1_02400, HALDL1_04660; pyruvate dehydrogenase E2 component (dihydrolipoyllysine-residue acetyltransferase): HALDL1_02405, HALDL1_11240. Alternatively: 2 Reduced ferredoxin + Acetyl-CoA + CO2 + 2 H+ <=> 2 Oxidized ferredoxin + Pyruvate + CoA (R01196, EC 1.2.7.1). Catalysed by pyruvate ferredoxin oxidoreductase alpha subunit: HALDL1_11590; pyruvate ferredoxin oxidoreductase beta subunit: HALDL1_11585.
4. Enzyme N6-(dihydrolipoyl)lysine <=> Enzyme N6-(lipoyl)lysine. Enzyme N6-(dihydrolipoyl)lysine + NAD+ <=> Enzyme N6-(lipoyl)lysine + NADH + H+ (R07618, EC 1.8.1.4). Catalysed by dihydrolipoyl dehydrogenase: HALDL1_02400, HALDL1_04660.

## Reaction sequence 2
1. Glycine + Lipoylprotein <=> [Protein]-S8-aminomethyldihydrolipoyllysine + CO2 (R03425, EC 1.4.4.2). Catalysed by glycine cleavage system P protein (glycine dehydrogenase) subunit 1: HALDL1_12800; glycine cleavage system P protein (glycine dehydrogenase) subunit 2: HALDL1_12795.
2. [Protein]-S8-aminomethyldihydrolipoyllysine + Tetrahydrofolate <=> Dihydrolipoylprotein + 5,10-Methylenetetrahydrofolate + Ammonia (R04125, EC 2.1.2.10). Catalysed by glycine cleavage system T protein (aminomethyltransferase): HALDL1_03280, HALDL1_12810.
3. Dihydrolipoylprotein <=> Lipoylprotein. Dihydrolipoylprotein + NAD+ <=> Lipoylprotein + NADH + H+ (R03815, EC 1.8.1.4). Catalysed by dihydrolipoyl dehydrogenase: HALDL1_02400, HALDL1_04660.
4. From the substrate of step 2: Glycine + Tetrahydrofolate => Ammonia + 5,10-Methylenetetrahydrofolate. Glycine + Tetrahydrofolate + NAD+ <=> 5,10-Methylenetetrahydrofolate + Ammonia + CO2 + NADH + H+ (R01221, EC 1.4.1.27). Catalysed by glycine cleavage system P protein (glycine dehydrogenase) subunit 1: HALDL1_12800; glycine cleavage system P protein (glycine dehydrogenase) subunit 2: HALDL1_12795; dihydrolipoyl dehydrogenase: HALDL1_02400, HALDL1_04660; glycine cleavage system T protein (aminomethyltransferase): HALDL1_03280, HALDL1_12810; glycine cleavage system H protein: HALDL1_12805.

## Reaction sequence 3 (genes listed for only part of it)
1. Octanoyl-[acp] => [Lipoyl-carrier protein E2]-N6-octanoyl-L-lysine. Reaction R12427. No gene is listed for this step.
2. [Lipoyl-carrier protein E2]-N6-octanoyl-L-lysine => Enzyme N6-(dihydrolipoyl)lysine. [Lipoyl-carrier protein E2]-N6-octanoyl-L-lysine + [Fe-S] cluster scaffold protein carrying a [4Fe-4S]2+ cluster + 2 S-Adenosyl-L-methionine + 2 Reduced [2Fe-2S] ferredoxin + 8 H+ <=> Enzyme N6-(dihydrolipoyl)lysine + [Fe-S] cluster scaffold protein + 2 Hydrogen sulfide + 4 Fe2+ + 2 L-Methionine + 2 5'-Deoxyadenosine + 2 Oxidized [2Fe-2S] ferredoxin (R12423, EC 2.8.1.8). Catalysed by lipoyl synthase: HALDL1_02420.
3. From the substrate of step 1: Octanoyl-[acp] => [Glycine cleavage system H]-N6-octanoyl-L-lysine. Reaction R12428. No gene is listed for this step.
4. [Glycine cleavage system H]-N6-octanoyl-L-lysine => Dihydrolipoylprotein. [Glycine cleavage system H]-N6-octanoyl-L-lysine + [Fe-S] cluster scaffold protein carrying a [4Fe-4S]2+ cluster + 2 S-Adenosyl-L-methionine + 2 Reduced [2Fe-2S] ferredoxin + 8 H+ <=> Dihydrolipoylprotein + [Fe-S] cluster scaffold protein + 2 Hydrogen sulfide + 4 Fe2+ + 2 L-Methionine + 2 5'-Deoxyadenosine + 2 Oxidized [2Fe-2S] ferredoxin (R12424, EC 2.8.1.8). Catalysed by lipoyl synthase: HALDL1_02420.

## Further reactions
- Dihydrolipoylprotein => Enzyme N6-(dihydrolipoyl)lysine. Dihydrolipoylprotein + Lipoyl-carrier protein E2 <=> Glycine cleavage system H + Enzyme N6-(dihydrolipoyl)lysine (R12432, EC 2.3.1.204). Catalysed by lipoyl-[GcvH]:protein N-lipoyltransferase: HALDL1_02780.
- (R)-Lipoate => Lipoyl-AMP. ATP + (R)-Lipoate <=> Diphosphate + Lipoyl-AMP (R07770, EC 6.3.1.20). Catalysed by lipoate---protein ligase: HALDL1_05030.
- Octanoic acid => [Lipoyl-carrier protein E2]-N6-octanoyl-L-lysine. ATP + Octanoic acid + Lipoyl-carrier protein E2 <=> [Lipoyl-carrier protein E2]-N6-octanoyl-L-lysine + AMP + Diphosphate (R12429, EC 6.3.1.20). Catalysed by lipoate---protein ligase: HALDL1_05030.
- (R)-Lipoate => Lipoylprotein. ATP + (R)-Lipoate + Glycine cleavage system H <=> Lipoylprotein + AMP + Diphosphate (R12433, EC 6.3.1.20). Catalysed by lipoate---protein ligase: HALDL1_05030.
- Dihydrolipoate => Dihydrolipoyl-AMP. ATP + Dihydrolipoate <=> Dihydrolipoyl-AMP + Diphosphate (R12434). Catalysed by lipoate---protein ligase: HALDL1_05030.
- (R)-Lipoate => Enzyme N6-(lipoyl)lysine. ATP + (R)-Lipoate + Lipoyl-carrier protein E2 <=> Enzyme N6-(lipoyl)lysine + AMP + Diphosphate (R12449, EC 6.3.1.20). Catalysed by lipoate---protein ligase: HALDL1_05030.

This pathway is Lipoic acid metabolism - Halobacterium sp. DL1.
KEGG pathway hdl00785
Class: Metabolism > Metabolism of cofactors and vitamins

## Modules complete in this genome
- Glycine cleavage system (M00621)
- Pyruvate oxidation, pyruvate => acetyl-CoA (M00307)
